Organism: Quercus lobata
Source: MapMan bin assignment (PLAZA 5.0)

Genes assigned to this bin (1):
- LOC115972639 (peroxisome biogenesis protein 19-1-like)

MapMan bin: Protein translocation > peroxisome > PEX19 insertion system > chaperone component PEX19
Identifier: 23.4.2.1
Parent bin: Protein translocation > peroxisome > PEX19 insertion system
